MapMan bin: Cell cycle organisation > cell cycle control
Species: Brassica rapa
Database: MapMan bin assignment (PLAZA 5.0)
Identifier: 13.1
Parent bin: Cell cycle organisation
Child terms with annotated genes: Cell cycle organisation > cell cycle control > cyclin-dependent regulation (154); Cell cycle organisation > cell cycle control > regulation (32)

Cell cycle organisation > cell cycle control > cyclin-dependent regulation (154):
BraA01t00140Z, BraA01t00417Z, BraA01t00847Z, BraA01t01091Z, BraA01t01094Z, BraA01t02343Z, BraA01t02433Z, BraA01t02975Z, BraA01t03107Z, BraA01t03263Z, BraA01t03434Z, BraA01t03497Z, BraA01t04179Z, BraA01t04245Z, BraA02t04711Z, BraA02t04871Z, BraA02t05369Z, BraA02t06697Z, BraA02t06723Z, BraA02t06725Z, BraA02t06726Z, BraA02t07353Z, BraA02t07920Z, BraA02t08747Z, BraA02t08748Z,
BraA02t08844Z, BraA02t09194Z, BraA02t09286Z, BraA02t09317Z, BraA03t09444Z, BraA03t09457Z, BraA03t09619Z, BraA03t10491Z, BraA03t11087Z, BraA03t11316Z, BraA03t11382Z, BraA03t11695Z, BraA03t11702Z, BraA03t11837Z, BraA03t12221Z, BraA03t12826Z, BraA03t13265Z, BraA03t13349Z, BraA03t13525Z, BraA03t13853Z, BraA03t13880Z, BraA03t13894Z, BraA03t15329Z, BraA03t15333Z, BraA03t15447Z,
BraA03t15593Z, BraA04t16259Z, BraA04t17007Z, BraA04t17329Z, BraA04t18028Z, BraA04t18355Z, BraA04t18806Z, BraA05t19465Z, BraA05t19490Z, BraA05t19800Z, BraA05t20230Z, BraA05t20870Z, BraA05t20871Z, BraA05t21053Z, BraA05t21086Z, BraA05t21570Z, BraA05t21668Z, BraA05t21886Z, BraA05t22112Z, BraA05t22656Z, BraA05t23023Z, BraA06t23462Z, BraA06t23564Z, BraA06t23731Z, BraA06t23955Z,
BraA06t24258Z, BraA06t24352Z, BraA06t24393Z, BraA06t24766Z, BraA06t24977Z, BraA06t25710Z, BraA06t26110Z, BraA06t26151Z, BraA06t26312Z, BraA06t26664Z, BraA06t26803Z, BraA06t26817Z, BraA06t27021Z, BraA06t27270Z, BraA06t27544Z, BraA06t27677Z, BraA07t28954Z, BraA07t29003Z, BraA07t29277Z, BraA07t29393Z, BraA07t29594Z, BraA07t29596Z, BraA07t29637Z, BraA07t30157Z, BraA07t30307Z,
BraA07t30496Z, BraA07t30985Z, BraA07t31037Z, BraA07t31235Z, BraA07t31264Z, BraA07t31504Z, BraA07t31724Z, BraA07t31749Z, BraA07t31812Z, BraA07t32033Z, BraA08t32331Z, BraA08t32591Z, BraA08t32594Z, BraA08t33434Z, BraA08t33664Z, BraA08t33666Z, BraA08t34042Z, BraA08t34565Z, BraA08t34868Z, BraA08t34990Z, BraA08t35060Z, BraA08t35075Z, BraA08t35104Z, BraA08t35439Z, BraA08t35442Z,
BraA08t35468Z, BraA09t35904Z, BraA09t35983Z, BraA09t36100Z, BraA09t36174Z, BraA09t36262Z, BraA09t36486Z, BraA09t36555Z, BraA09t36785Z, BraA09t37356Z, BraA09t39790Z, BraA09t40711Z, BraA09t40903Z, BraA09t41084Z, BraA09t41086Z, BraA09t41143Z, BraA09t41381Z, BraA09t41503Z, BraA09t41550Z, BraA10t42865Z, BraA10t42918Z, BraA10t44700Z, BraA10t44765Z, BraA10t44781Z, BraA10t44966Z,
BraA10t45352Z, BraA10t45371Z, BraA10t45377Z, BraSC132t45511Z

Cell cycle organisation > cell cycle control > regulation (32):
- BraA06t25033Z
- BraA08t33947Z
- BraA03t10375Z
- BraA08t32544Z
- BraA07t30285Z
- BraA05t19933Z
- BraA09t40216Z
- BraA07t27853Z
- BraA10t43937Z
- BraA05t21610Z
- BraA03t14923Z
- BraA09t36251Z
- BraA03t09460Z
- BraA06t26664Z
- BraA03t09498Z
- BraA08t34322Z
- BraA05t23191Z
- BraA02t08844Z
- BraA03t14918Z
- BraA03t11242Z
- BraA04t16229Z
- BraA01t03854Z
- BraA03t12911Z
- BraA05t23027Z
- BraA02t05253Z
- BraA10t45294Z
- BraA01t02466Z
- BraA08t35647Z
- BraA06t26561Z
- BraA09t42188Z
- BraSC132t45508Z
- BraA04t18253Z
